A KEGG organism pathway
Organism: Bos taurus (cow) (Eukaryotes > Animals > Mammals > Artiodactyla)
Genes are placed on KEGG's reference pathway by orthology. The organism may not use every step.

Reaction sequence 1 (genes listed for only part of it):
1. Heparan sulfate <=> (GlcA)2 (GlcN)1 (GlcNAc)1 (LIdoA)1 (S)4. Heparan sulfate + H2O <=> Heparan sulfate + G13034 (R07811, EC 3.2.1.166, 3.2.1.-). Catalysed by heparanase: HPSE (281230); heparanase 2: HPSE2 (537343).
2. (GlcA)2 (GlcN)1 (GlcNAc)1 (LIdoA)1 (S)4 => (GlcA)2 (GlcN)1 (GlcNAc)1 (LIdoA)1 (S)3. G13034 + H2O <=> G13035 + Sulfate (R07812, EC 3.1.6.13). Catalysed by iduronate 2-sulfatase: IDS (541272).
3. (GlcA)2 (GlcN)1 (GlcNAc)1 (LIdoA)1 (S)3 => (GlcA)2 (GlcN)1 (GlcNAc)1 (S)3. G13035 + H2O <=> G13036 + L-Iduronic acid (R07813, EC 3.2.1.76). Catalysed by L-iduronidase: IDUA (511050).
4. (GlcA)2 (GlcN)1 (GlcNAc)1 (S)3 => (GlcA)2 (GlcN)1 (GlcNAc)1 (S)2. G13036 + H2O <=> G13037 + Sulfate (R07814, EC 3.10.1.1). Catalysed by N-sulfoglucosamine sulfohydrolase: SGSH (535442).
5. (GlcA)2 (GlcN)1 (GlcNAc)1 (S)2 => (GlcA)2 (GlcNAc)2 (S)2. Acetyl-CoA + G13037 <=> CoA + G13038 (R07815, EC 2.3.1.78). Catalysed by heparan-alpha-glucosaminide N-acetyltransferase: HGSNAT (511607).
6. (GlcA)2 (GlcNAc)2 (S)2 => (GlcA)2 (GlcNAc)1 (S)2. G13038 + H2O <=> G13039 + N-Acetyl-D-glucosamine (R07816, EC 3.2.1.50). Catalysed by alpha-N-acetylglucosaminidase: NAGLU (789125).
7. (GlcA)2 (GlcNAc)1 (S)2 => (GlcA)2 (GlcNAc)1 (S)1. Reaction R07817. No gene is listed for this step.
8. (GlcA)2 (GlcNAc)1 (S)1 => (GlcA)1 (GlcNAc)1 (S)1. G13040 + H2O <=> G09660 + D-Glucuronate (R07818, EC 3.2.1.31). Catalysed by beta-glucuronidase: 101904377, GUSB (515687).
9. (GlcA)1 (GlcNAc)1 (S)1 => (GlcA)1 (GlcNAc)1. G09660 + H2O <=> G02632 + Sulfate (R07819, EC 3.1.6.14). Catalysed by N-acetylglucosamine-6-sulfatase: GNS (512444).

Reaction sequence 2 (genes listed for only part of it):
1. Keratan sulfate => (Gal)2 (GlcNAc)2 (S)3. Reaction R07805. No gene is listed for this step.
2. (Gal)2 (GlcNAc)2 (S)3 => (Gal)2 (GlcNAc)2 (S)2. G01945 + H2O <=> G01977 + Sulfate (R07806, EC 3.1.6.4). Catalysed by N-acetylgalactosamine-6-sulfatase: GALNS (515809).
3. (Gal)2 (GlcNAc)2 (S)2 => (Gal)1 (GlcNAc)2 (S)2. G01977 + H2O <=> G13073 + D-Galactose (R07807, EC 3.2.1.23). Catalysed by beta-galactosidase: GLB1 (507188).
4. (Gal)1 (GlcNAc)2 (S)2 => (Gal)1 (GlcNAc)2 (S)1. G13073 + H2O <=> G13074 + Sulfate (R07808, EC 3.1.6.14). Catalysed by N-acetylglucosamine-6-sulfatase: GNS.
5. (Gal)1 (GlcNAc)2 (S)1 => (Gal)1 (GlcNAc)1 (S)1. G13074 + H2O <=> G01391 + N-Acetyl-D-glucosamine (R07809, EC 3.2.1.52). Catalysed by hexosaminidase: HEXA (504468), HEXB (618571), 786974.
Alternative to steps 4-5: (Gal)1 (GlcNAc)2 (S)2 => (Gal)1 (GlcNAc)1 (S)1. G13073 + H2O <=> G01391 + N-Acetyl-D-glucosamine 6-sulfate (R07810, EC 3.2.1.52). Catalysed by hexosaminidase: HEXA, HEXB, 786974.

Reaction sequence 3 (genes listed for only part of it):
1. Dermatan sulfate => (GalNAc)2 (GlcA)1 (LIdoA)1 (S)3. Reaction R07820. No gene is listed for this step.
2. (GalNAc)2 (GlcA)1 (LIdoA)1 (S)3 => (GalNAc)2 (GlcA)1 (LIdoA)1 (S)2. G13041 + H2O <=> G13042 + Sulfate (R07821, EC 3.1.6.13). Catalysed by iduronate 2-sulfatase: IDS.
3. (GalNAc)2 (GlcA)1 (LIdoA)1 (S)2 => (GalNAc)2 (GlcA)1 (S)2. G13042 + H2O <=> G12336 + L-Iduronic acid (R07822, EC 3.2.1.76). Catalysed by L-iduronidase: IDUA.
4. (GalNAc)2 (GlcA)1 (S)2 => (GalNAc)2 (GlcA)1 (S)1. G12336 + H2O <=> G13043 + Sulfate (R07823, EC 3.1.6.12). Catalysed by arylsulfatase B: ARSB (538401).
5. (GalNAc)2 (GlcA)1 (S)1 => DWA-2. G13043 + H2O <=> DWA-2 + N-Acetylgalactosamine (R07824, EC 3.2.1.35). Catalysed by hyaluronoglucosaminidase: HYAL2 (281838), SPAM1 (353352), 509761, HYAL1 (515397), HYAL4 (518161), HYAL6 (527125), HYAL3 (616562).

Further reactions:
(GalNAc)2 (GlcA)1 (S)2 => DWA-2. G12336 + H2O <=> DWA-2 + N-Acetylgalactosamine 4-sulfate (R07825, EC 3.2.1.35). Catalysed by hyaluronoglucosaminidase: HYAL2, SPAM1, 509761, HYAL1, HYAL4, HYAL6, HYAL3.
Hyaluronic acid => (GlcA)2 (GlcNAc)2. Hyaluronic acid + H2O <=> Hyaluronic acid + G00526 (R10905, EC 3.2.1.35). Catalysed by hyaluronoglucosaminidase: HYAL2, SPAM1, 509761, HYAL1, HYAL4, HYAL6, HYAL3.
(GlcA)2 (GlcNAc)2 => (GlcA)1 (GlcNAc)2. G00526 + H2O <=> G00711 + D-Glucuronate (R10830, EC 3.2.1.31). Catalysed by beta-glucuronidase: 101904377, GUSB.

This pathway is Glycosaminoglycan degradation - Bos taurus (cow).
KEGG pathway bta00531
Class: Metabolism > Glycan biosynthesis and metabolism

Modules complete in this genome:
Dermatan sulfate degradation (M00076)
Chondroitin sulfate degradation (M00077)
Heparan sulfate degradation (M00078)
Keratan sulfate degradation (M00079)

Related pathways:
Glycosaminoglycan biosynthesis - chondroitin sulfate / dermatan sulfate; Glycosaminoglycan biosynthesis - keratan sulfate; Glycosaminoglycan biosynthesis - heparan sulfate / heparin

References:
Greiling H et al. Increased urinary excretion of keratan sulfate in fucosidosis.
Fuchs W et al. Intralysosomal formation and metabolic fate of N-acetylglucosamine 6-sulfate from keratan sulfate.
